(R)-mevalonate degradation in Flavobacterium noncentrifugens

Class: Metabolic intermediate metabolism. Proteins placed by automatic annotation (unreviewed entries).

Sub-pathway: (S)-3-hydroxy-3-methylglutaryl-CoA from (R)-mevalonate
Step 1 of 1: hydroxymethylglutaryl-CoA reductase (EC 1.1.1.88). Genes: SAMN04487935_3087 (A0A1G9AX46)
  (R)-mevalonate + 2 NAD(+) + CoA = (3S)-3-hydroxy-3-methylglutaryl-CoA + 2 NADH + 2 H(+) [RHEA:14833]
